# Butanoate metabolism - Neomoorella carbonis
KEGG pathway ncj00650
Organism: Neomoorella carbonis (Prokaryotes > Bacteria > Clostridia > Neomoorella)
Projected from a reference pathway through KEGG orthologs, so not all of it need apply to this organism.
Only part of this genome's gene assignments is listed here.
Class: Metabolism > Carbohydrate metabolism

## Reactions
- Acetyl-CoA <=> Acetoacetyl-CoA. 2 Acetyl-CoA <=> CoA + Acetoacetyl-CoA (R00238, EC 2.3.1.9). Catalysed by acetyl-CoA C-acetyltransferase: MCACP_23690, thlA (MCACP_25330).
- Succinate semialdehyde => Succinate. Succinate semialdehyde + NAD+ + H2O <=> Succinate + NADH + H+ (R00713, EC 1.2.1.16). Catalysed by succinate-semialdehyde dehydrogenase / glutarate-semialdehyde dehydrogenase: gabD (MCACP_24120).
- Succinate semialdehyde => Succinate. Succinate semialdehyde + NADP+ + H2O <=> Succinate + NADPH + H+ (R00714, EC 1.2.1.16, 1.2.1.79). Catalysed by succinate-semialdehyde dehydrogenase / glutarate-semialdehyde dehydrogenase: gabD.
- Pyruvate => (S)-2-Acetolactate. (S)-2-Acetolactate + CO2 <=> 2 Pyruvate (R00226, EC 2.2.1.6). Catalysed by acetolactate synthase I/II/III large subunit: ilvB_1 (MCACP_25030), ilvB_2 (MCACP_25050); acetolactate synthase I/III small subunit: ilvH (MCACP_25040).
- Pyruvate => Acetyl-CoA. 2 Reduced ferredoxin + Acetyl-CoA + CO2 + 2 H+ <=> 2 Oxidized ferredoxin + Pyruvate + CoA (R01196, EC 1.2.7.1, 1.2.7.11). Catalysed by pyruvate ferredoxin oxidoreductase alpha subunit: MCACP_21070, porA (MCACP_26210); pyruvate ferredoxin oxidoreductase beta subunit: MCACP_21060, MCACP_26200; pyruvate ferredoxin oxidoreductase delta subunit: MCACP_21080, MCACP_26220; pyruvate ferredoxin oxidoreductase gamma subunit: padE (MCACP_21090); 2-oxoglutarate/2-oxoacid ferredoxin oxidoreductase subunit alpha: korA (MCACP_00520); 2-oxoglutarate/2-oxoacid ferredoxin oxidoreductase subunit beta: korB (MCACP_00530); 2-oxoisovalerate/pyruvate ferredoxin oxidoreductase gamma subunit: porC_2 (MCACP_26190); pyruvate-ferredoxin/flavodoxin oxidoreductase: MCACP_00910.
- Butanal => Butanoyl-CoA. Butanal + CoA + NAD+ <=> Butanoyl-CoA + NADH + H+ (R01172, EC 1.2.1.10). Catalysed by acetaldehyde dehydrogenase: MCACP_19670.
- Butanoyl-CoA => Crotonoyl-CoA. Butanoyl-CoA + FAD <=> FADH2 + Crotonoyl-CoA (R01175, EC 1.3.8.1). Catalysed by butyryl-CoA dehydrogenase: bcd_1 (MCACP_14220), bcd_2 (MCACP_25310).
- Butanoic acid <=> Butanoylphosphate. ATP + Butanoic acid <=> ADP + Butanoylphosphate (R01688, EC 2.7.2.7). Catalysed by butyrate kinase: buk2 (MCACP_10950).
- Crotonoyl-CoA <=> (S)-3-Hydroxybutanoyl-CoA. (S)-3-Hydroxybutanoyl-CoA <=> Crotonoyl-CoA + H2O (R03026, EC 4.2.1.150). Catalysed by short-chain-enoyl-CoA hydratase: crt (MCACP_25260).
- (S)-3-Hydroxybutanoyl-CoA <=> Acetoacetyl-CoA. (S)-3-Hydroxybutanoyl-CoA + NADP+ <=> Acetoacetyl-CoA + NADPH + H+ (R01976, EC 1.1.1.157). Catalysed by 3-hydroxybutyryl-CoA dehydrogenase: MCACP_25320.
- (R)-3-Hydroxybutanoyl-CoA <=> Crotonoyl-CoA. (R)-3-Hydroxybutanoyl-CoA <=> Crotonoyl-CoA + H2O (R03027, EC 4.2.1.55). Catalysed by 3-hydroxybutyryl-CoA dehydratase: MCACP_14230.
- Vinylacetyl-CoA <=> Crotonoyl-CoA (R03031, EC 5.3.3.3). Catalysed by 4-hydroxybutyryl-CoA dehydratase / vinylacetyl-CoA-Delta-isomerase: abfD (MCACP_25390).
- 2-Hydroxyglutarate <=> 2-Hydroxyglutaryl-CoA. Acetyl-CoA + 2-Hydroxyglutarate <=> Acetate + 2-Hydroxyglutaryl-CoA (R04000, EC 2.8.3.12). Catalysed by glutaconate CoA-transferase, subunit A: catI (MCACP_25370); glutaconate CoA-transferase, subunit B: catJ (MCACP_25360).
- Glutaconyl-1-CoA => Crotonoyl-CoA. Glutaconyl-1-CoA <=> Crotonoyl-CoA + CO2 (R03028, EC 1.3.8.6, 7.2.4.5). Catalysed by glutaconyl-CoA/methylmalonyl-CoA decarboxylase subunit gamma: gcdC (MCACP_13310).
- 4-Hydroxybutyryl-CoA <=> Crotonoyl-CoA. 4-Hydroxybutyryl-CoA <=> Crotonoyl-CoA + H2O (R10782, EC 4.2.1.120). Catalysed by 4-hydroxybutyryl-CoA dehydratase / vinylacetyl-CoA-Delta-isomerase: abfD.
